Osmoregulated periplasmic glucan (OPG) biosynthesis in Halomonas organivorans

Class: Glycan metabolism. Proteins placed by automatic annotation (unreviewed entries).

Other members. Genes: FHR96_002166 (A0A7W5G5M6), FHR96_003308 (A0A7W5G6R1)
